Lipid-A-precursor biosynthesis

Organism: Cannabis sativa subsp. indica
Source: Plant Reactome R-CSK-1119323

Inferred computationally, by protein orthology, from the curated rice pathway; names of forms and residue numbers follow that pathway's proteins.

Parent pathway: Fatty acid and lipid metabolism

Steps in order:

Reaction 1: Lipid-A-disaccharide synthase
2,3-bis(3-hydroxymyristoyl)-beta-D-glucosaminyl 1-phosphate + UDP-2,3-bis(3-hydroxymyristoyl)glucosamine => lipid A disaccharide + UDP
Takes place in: cytosol
Enzyme or catalyst: PK10410.1, lipid-A-disaccharide synthase activity (EC 2.4.1.182)
Where:
  2,3-bis(3-hydroxymyristoyl)-beta-D-glucosaminyl 1-phosphate = lipid X
  UDP-2,3-bis(3-hydroxymyristoyl)glucosamine = UDP-2,3-bis(3-hydroxytetradecanoyl)-D-glucosamine
  lipid A disaccharide = 2,3,2',3'-tetrakis(3-hydroxytetradecanoyl)-alpha-D-glucosaminyl-1,6-beta-D-glucosamine 1-phosphate
Followed by: step 2

Reaction 2: Tetraacyldisaccharide 4'-kinase
lipid A disaccharide + ATP => lipid IVA + ADP
Takes place in: cytosol
Enzyme or catalyst: PK16157.1, lipid-A 4'-kinase activity (EC 2.7.1.130)

Participating genes (2): PK10410.1, PK16157.1